# DNA replication - Dreissena polymorpha (zebra mussel)
KEGG pathway dpol03030
Organism: Dreissena polymorpha (zebra mussel) (Eukaryotes > Animals > other Protostomes > Mollusks)
Derived from the reference map by orthology, which does not show that the pathway is active here.
Class: Genetic Information Processing > Replication and repair

Genes:
* 127831368: ribonuclease H-like [K03469; EC 3.1.26.4]
* 127871431: replication protein A 70 kDa DNA-binding subunit-like [K07466]
* 127866723: proliferating cell nuclear antigen-like [K04802]
* 127846533: flap endonuclease 1-like [K04799; EC 3.1.-.-]
* 127866131: DNA ligase 1-like isoform X1 [K10747; EC 6.5.1.1, 6.5.1.6, 6.5.1.7]
* 127880816: DNA polymerase alpha catalytic subunit-like [K02320; EC 2.7.7.7]
* 127874528: DNA polymerase alpha subunit B-like isoform X1 [K02321]
* 127863582: DNA primase small subunit-like isoform X1 [K02684; EC 2.7.7.102]
* 127862150: DNA primase small subunit-like isoform X1 [K02684; EC 2.7.7.102]
* 127875948: DNA primase large subunit-like isoform X1 [K02685]
* 127859332: uncharacterized protein LOC127859332 [K02685]
* 127840856: DNA polymerase delta catalytic subunit-like [K02327; EC 2.7.7.7]
* 127866459: DNA polymerase delta subunit 2-like isoform X1 [K02328]
* 127833806: DNA polymerase delta subunit 3-like isoform X1 [K03504]
* 127860117: DNA polymerase epsilon catalytic subunit A-like [K02324; EC 2.7.7.7]
* 127860129: DNA polymerase epsilon catalytic subunit A-like [K02324; EC 2.7.7.7]
* 127832647: DNA polymerase epsilon subunit 2-like [K02325; EC 2.7.7.7]
* 127837271: DNA polymerase epsilon subunit 3-like [K02326; EC 2.7.7.7]
* 127880821: DNA replication licensing factor mcm2-like [K02540; EC 5.6.2.3]
* 127880822: DNA replication licensing factor mcm2-like [K02540; EC 5.6.2.3]
* 127857629: DNA replication licensing factor MCM3-like [K02541; EC 5.6.2.3]
* 127846357: DNA replication licensing factor mcm4-A-like [K02212; EC 5.6.2.3]
* 127872850: DNA replication licensing factor mcm5-like [K02209; EC 5.6.2.3]
* 127859420: zygotic DNA replication licensing factor mcm6-B-like isoform X1 [K02542; EC 5.6.2.3]
* 127864794: DNA replication licensing factor mcm7-like [K02210; EC 5.6.2.3]
* 127836522: DNA replication licensing factor mcm7-like isoform X1 [K02210; EC 5.6.2.3]
* 127855276: replication protein A 32 kDa subunit-like [K10739]
* 127840097: replication protein A 14 kDa subunit-like [K10740]
* 127871969: replication factor C subunit 1-like [K10754]
* 127872691: LOW QUALITY PROTEIN: replication factor C subunit 1-like [K10754]
* 127871442: replication factor C subunit 2-like isoform X1 [K10755]
* 127834234: replication factor C subunit 4-like [K10755]
* 127834385: replication factor C subunit 4-like [K10755]
* 127834383: replication factor C subunit 5-like [K10756]
* 127877752: replication factor C subunit 3-like [K10756]
* 127860557: ribonuclease H2 subunit A-like [K10743; EC 3.1.26.4]
* 127869627: ribonuclease H2 subunit B-like [K10744]
* 127871868: ribonuclease H2 subunit C-like isoform X1 [K10745]
